# Toluene degradation - Svornostia abyssi
KEGG pathway pbaj00623
Organism: Svornostia abyssi (Prokaryotes > Bacteria > Actinomycetota > Svornostia)
Derived from the reference map by orthology, which does not show that the pathway is active here.
Class: Metabolism > Xenobiotics biodegradation and metabolism

## Reactions
- Benzyl alcohol => Benzaldehyde. Benzyl alcohol + NAD+ <=> Benzaldehyde + NADH + H+ (R01763, EC 1.1.1.90). Catalysed by aryl-alcohol dehydrogenase: LRS13_23725.
- 2-Chloro-5-methylmaleylacetate => 5-Methylmaleylacetate. 2-Chloro-5-methylmaleylacetate + NADH + H+ <=> 5-Methylmaleylacetate + NAD+ + Hydrochloric acid (R09223, EC 1.3.1.32). Catalysed by maleylacetate reductase: LRS13_13720.
- 5-Methylmaleylacetate => 2-Methyl-3-oxoadipate. 5-Methylmaleylacetate + NADH + H+ <=> 2-Methyl-3-oxoadipate + NAD+ (R09224, EC 1.3.1.32). Catalysed by maleylacetate reductase: LRS13_13720.
